# Mycolic acid biosynthesis - Cryobacterium arcticum
KEGG pathway cart00074
Organism: Cryobacterium arcticum (Prokaryotes > Bacteria > Actinomycetota > Cryobacterium)
Genes are placed on KEGG's reference pathway by orthology. The organism may not use every step.
Class: Metabolism > Lipid metabolism

Mycolic acids are alpha-alkyl, beta-hydroxy long-chain fatty acids, which are essential components of the cell walls of mycobacteria and related bacteria such as Nocardia and Rhodococcus. The structures of mycolic acids are composed of a meromycolic chain and an alpha-branch. Functional groups and carbon chain lengths vary depending on the genus, species and strain levels of bacteria. Corynebacteria also synthesize mycolic acids, called corynomycolic acids, which are shorter and less modified than mycobacterial mycolic acids. In mycobacteria, the biosynthetic pathway starts with de novo synthesis and elongation of fatty acids by FAS I and FAS II, respectively. FAS II products undergo further elongation, desaturation and modification to produce meromycolic acids, while carboxylation of very-long-chain acyl-CoA further elongated by FAS I yields carboxyacyl-CoA (alpha-branch). Mycolic beta-ketoester formed by condensation of the activated meromycolic chain and the carboxylated acyl chain, upon reduction, leads to the mature mycolate, TMM (trehalose monomycolate). Mycolyltransferase (Ag85) then catalyzes the transfer of a mycolate from TMM to the cell wall arabinogalactan and to other TMMs to form mAGP and TDM (trehalose dimycolate), respectively.

## Reactions
* Acetyl-CoA => Malonyl-CoA. ATP + Acetyl-CoA + HCO3- <=> ADP + Orthophosphate + Malonyl-CoA (R00742, EC 6.4.1.2). Catalysed by acetyl-CoA/propionyl-CoA/long-chain acyl-CoA carboxylase, biotin carboxylase, biotin carboxyl carrier protein: PA27867_0606, PA27867_3552.
* Malonyl-CoA + Acyl-carrier protein => Malonyl-[acyl-carrier protein]. Malonyl-CoA + Acyl-carrier protein <=> CoA + Malonyl-[acyl-carrier protein] (R01626, EC 2.3.1.39). Catalysed by [acyl-carrier-protein] S-malonyltransferase: PA27867_1674.
* Very-long-chain acyl-CoA => Very-long-chain alpha-carboxyacyl-CoA. ATP + Very-long-chain acyl-CoA + HCO3- <=> ADP + Orthophosphate + Very-long-chain alpha-carboxyacyl-CoA (R13256, EC 6.4.1.-). Catalysed by acetyl-CoA/propionyl-CoA/long-chain acyl-CoA carboxylase, biotin carboxylase, biotin carboxyl carrier protein: PA27867_0606, PA27867_3552; propionyl-CoA/long-chain acyl-CoA carboxylase carboxyl transferase subunit: PA27867_0613.
* Apo-[acyl-carrier protein] => Acyl-carrier protein. CoA + Apo-[acyl-carrier protein] <=> Adenosine 3',5'-bisphosphate + Acyl-carrier protein (R01625, EC 2.7.8.7). Catalysed by holo-[acyl-carrier protein] synthase: PA27867_2915.

## Other genes on the map
* PA27867_1672: acyl carrier protein [K02078]
